Acetyl-CoA biosynthesis in Extibacter muris

Class: Metabolic intermediate biosynthesis. Proteins placed by automatic annotation (unreviewed entries).

Sub-pathway: acetyl-CoA from acetate
Step 1 of 2: acetate kinase (EC 2.7.2.1). Genes: ackA (E1963_03525, A0A4R4FK70)
  acetate + ATP = acetyl phosphate + ADP [RHEA:11352]
